Transport, Outer Membrane in Arcobacter lekithochrous LFT 1 7
Subsystem of EMBL GEMs Arcobacter lekithochrous LFT 1 7, a genome-scale metabolic model of Arcobacter lekithochrous LFT 1 7. It holds 19 reactions and 12 genes.
The model file names no subsystems; reactions are grouped by the subsystem or pathway that their identifiers have in BiGG, VMH, KEGG or MetaCyc, so a group may be only a fragment of its pathway.

reaction | equation | compartment | EC | gene rule | PMID
3-methylbutanoic acid transport via diffusion (extracellular to periplasm) | 3-Methylbutanoic acid [extracellular space] ⇌ 3-Methylbutanoic acid [periplasm] | several | - | WP_071626165.1 or WP_071627097.1 | -
4-hydroxybenzaldehyde transport via diffusion (extracellular to periplasm) | 4-Hydroxybenzaldehyde [extracellular space] ⇌ 4-Hydroxybenzaldehyde [periplasm] | several | - | WP_071626165.1 or WP_071627097.1 | -
Arsenate transporter (extracellular to periplasm) | Arsenate [extracellular space] ⇌ Arsenate [periplasm] | several | - | WP_071626165.1 or WP_071627097.1 | -
Benzaldehyde transport via diffusion (Extra-organism to periplasm) | Benzaldehyde [periplasm] ⇌ Benzaldehyde [extracellular space] | several | - | WP_071626165.1 or WP_071627097.1 | -
Catechol transport via diffusion  extracellular to periplasm | Catechol [extracellular space] ⇌ Catechol [periplasm] | several | - | - | -
Fatty acid (dodecanoate) transport via facilitated irreversible diffusion (extracellular to periplasm) | Dodecanoate (n-C12:0) [extracellular space] → Dodecanoate (n-C12:0) [periplasm] | several | - | - | -
Fe-enterobactin transport via ton system (extracellular) | Fe-enterobactin [extracellular space] + H+ [periplasm] → H+ [cytosol] + Fe-enterobactin [periplasm] | several | - | WP_071626340.1 and WP_071626341.1 and WP_071627093.1 | -
Guanine transport via diffusion (extracellular to periplasm) | Guanine [extracellular space] ⇌ Guanine [periplasm] | several | - | WP_071626165.1 or WP_071627097.1 | -
Bicarbonate transport via diffusion (extracellular to periplasm) | Bicarbonate [extracellular space] ⇌ Bicarbonate [periplasm] | several | - | - | -
Isobutyrate transport via diffusion (extracellular to periplasm) | Isobutyrate [extracellular space] ⇌ Isobutyrate [periplasm] | several | - | WP_071626165.1 or WP_071627097.1 | -
KDO(2)-lipid IV A transport via vector (periplasm to extracellular) | KDO(2)-lipid IV(A) [periplasm] → KDO(2)-lipid IV(A) [extracellular space] | several | - | - | -
Oxalate:Formate antiporter (extracellular to periplasm) | Oxalate [extracellular space] ⇌ Oxalate [periplasm] | several | - | WP_071626165.1 or WP_071627097.1 | -
P Xylt1 | P-methyltoluene [extracellular space] ⇌ P-methyltoluene [periplasm] | several | - | - | -
Salmochelin S4 Fe III transport via ton system extracellular | H+ [periplasm] + Salmochelin-S4-Fe-III [extracellular space] → H+ [cytosol] + Salmochelin-S4-Fe-III [periplasm] | several | - | (WP_071625990.1 and WP_071626341.1 and WP_071627093.1 and WP_071627094.1) or (WP_071625997.1 and WP_071626341.1 and WP_071627093.1 and WP_071627094.1) | -
Toluene  outer membrane porin transport | Toluene [extracellular space] ⇌ Toluene [periplasm] | several | - | WP_071626165.1 or WP_071627097.1 | -
Novobiocin transport via diffusion (extracellular to periplasm) | Novobiocin [extracellular space] ⇌ Novobiocin [periplasm] | several | - | none (spontaneous) | -
Novobiocin transport via TolC system | H+ [periplasm] + Novobiocin [periplasm] → H+ [cytosol] + Novobiocin [extracellular space] | several | - | (WP_071626240.1 and WP_071626241.1 and WP_087148719.1) or (WP_071626240.1 and WP_071627371.1 and WP_087148719.1) | -
Rifampin transport via diffusion (extracellular to periplasm) | Rifampin [extracellular space] ⇌ Rifampin [periplasm] | several | - | none (spontaneous) | -
Rifampin transport via TolC system | H+ [periplasm] + Rifampin [periplasm] → H+ [cytosol] + Rifampin [extracellular space] | several | - | (WP_071626240.1 and WP_071626241.1 and WP_087148719.1) or (WP_071626240.1 and WP_071627371.1 and WP_087148719.1) | -